Dimethylallyl diphosphate biosynthesis in Leptospira hartskeerlii

Class: Isoprenoid biosynthesis. Proteins placed by automatic annotation (unreviewed entries).

Sub-pathway: dimethylallyl diphosphate from (2E)-4-hydroxy-3-methylbutenyl diphosphate
Step 1 of 1: 4-hydroxy-3-methylbut-2-enyl diphosphate reductase (EC 1.17.7.4). Genes: ispH (CH357_06125, A0A2M9XEF8)
  dimethylallyl diphosphate + 2 oxidized [2Fe-2S]-[ferredoxin] + H2O = (2E)-4-hydroxy-3-methylbut-2-enyl diphosphate + 2 reduced [2Fe-2S]-[ferredoxin] + 2 H(+) [RHEA:24825]
  isopentenyl diphosphate + 2 oxidized [2Fe-2S]-[ferredoxin] + H2O = (2E)-4-hydroxy-3-methylbut-2-enyl diphosphate + 2 reduced [2Fe-2S]-[ferredoxin] + 2 H(+) [RHEA:24488]
